Glycerophospholipid metabolism in Pseudanabaena biceps PCC 7429

Class: Membrane lipid metabolism. Proteins placed by automatic annotation (unreviewed entries).

Member: glycerol-3-phosphate dehydrogenase [NAD(P)(+)] (EC 1.1.1.94); glycerol-3-phosphate dehydrogenase (NAD(+)) (EC 1.1.1.8). Genes: gpsA (Pse7429DRAFT_1081, L8N507)
  sn-glycerol 3-phosphate + NAD(+) = dihydroxyacetone phosphate + NADH + H(+) [RHEA:11092]
  sn-glycerol 3-phosphate + NADP(+) = dihydroxyacetone phosphate + NADPH + H(+) [RHEA:11096]
